Organism: Solanum lycopersicum
Source: MapMan bin assignment (MapMan store resource 539)

Genes assigned to this bin (1):
- Solyc08g079610

MapMan bin: DNA damage response > nucleotide excision repair (NER) > multi-functional TFIIh complex > core module > subunit TFB5
Identifier: 14.6.3.2.7
Parent bin: DNA damage response > nucleotide excision repair (NER) > multi-functional TFIIh complex > core module
